Organism: Liquorilactobacillus nagelii. Proteins placed by automatic annotation (unreviewed entries).

Sub-pathway: D-ribose 5-phosphate from beta-D-ribopyranose
Step 2 of 2: ribokinase (EC 2.7.1.15). Genes: rbsK (BSQ50_10085, A0A3S6QXR9)
  D-ribose + ATP = D-ribose 5-phosphate + ADP + H(+) [RHEA:13697]

Pathway: D-ribose degradation (carbohydrate metabolism) in Liquorilactobacillus nagelii.
